Riboflavin metabolism - Methylovirgula ligni
KEGG pathway mlg00740
Organism: Methylovirgula ligni (Prokaryotes > Bacteria > Alphaproteobacteria > Methylovirgula)
Derived from the reference map by orthology, which does not show that the pathway is active here.
Class: Metabolism > Metabolism of cofactors and vitamins

[Riboflavin biosynthesis, plants and bacteria, GTP => riboflavin/FMN/FAD (module M00125, partly present)]
(1) GTP => 2,5-Diamino-6-(5-phospho-D-ribosylamino)pyrimidin-4(3H)-one. GTP + 4 H2O <=> Formate + 2,5-Diamino-6-(5-phospho-D-ribosylamino)pyrimidin-4(3H)-one + 2 Orthophosphate (R00425, EC 3.5.4.25). Catalysed by 3,4-dihydroxy 2-butanone 4-phosphate synthase / GTP cyclohydrolase II: ribB (CWB41_15365).
(2) 2,5-Diamino-6-(5-phospho-D-ribosylamino)pyrimidin-4(3H)-one => 5-Amino-6-(5'-phosphoribosylamino)uracil. 2,5-Diamino-6-(5-phospho-D-ribosylamino)pyrimidin-4(3H)-one + H2O <=> 5-Amino-6-(5'-phosphoribosylamino)uracil + Ammonia (R03459, EC 3.5.4.26). Catalysed by diaminohydroxyphosphoribosylaminopyrimidine deaminase / 5-amino-6-(5-phosphoribosylamino)uracil reductase: ribD (CWB41_10315).
(3) 5-Amino-6-(5'-phosphoribosylamino)uracil => 5-Amino-6-(5'-phospho-D-ribitylamino)uracil. 5-Amino-6-(5'-phospho-D-ribitylamino)uracil + NADP+ <=> 5-Amino-6-(5'-phosphoribosylamino)uracil + NADPH + H+ (R03458, EC 1.1.1.193). Catalysed by diaminohydroxyphosphoribosylaminopyrimidine deaminase / 5-amino-6-(5-phosphoribosylamino)uracil reductase: ribD.
(4) 5-Amino-6-(5'-phospho-D-ribitylamino)uracil => 5-Amino-6-(1-D-ribitylamino)uracil. Reaction R07280. No gene is listed for this step.
(5) New starting compound: D-Ribulose 5-phosphate => L-3,4-Dihydroxybutan-2-one 4-phosphate. D-Ribulose 5-phosphate <=> L-3,4-Dihydroxybutan-2-one 4-phosphate + Formate (R07281, EC 4.1.99.12). Catalysed by 3,4-dihydroxy 2-butanone 4-phosphate synthase / GTP cyclohydrolase II: ribB.
(6) 5-Amino-6-(1-D-ribitylamino)uracil + L-3,4-Dihydroxybutan-2-one 4-phosphate => 6,7-Dimethyl-8-(D-ribityl)lumazine. 5-Amino-6-(1-D-ribitylamino)uracil + L-3,4-Dihydroxybutan-2-one 4-phosphate <=> 6,7-Dimethyl-8-(D-ribityl)lumazine + 2 H2O + Orthophosphate (R04457, EC 2.5.1.78). Catalysed by 6,7-dimethyl-8-ribityllumazine synthase: ribH (CWB41_10330).
(7) 6,7-Dimethyl-8-(D-ribityl)lumazine => Riboflavin. 2 6,7-Dimethyl-8-(D-ribityl)lumazine <=> Riboflavin + 5-Amino-6-(1-D-ribitylamino)uracil (R00066, EC 2.5.1.9). Catalysed by riboflavin synthase: CWB41_10320.
(8) Riboflavin => FMN. ATP + Riboflavin <=> ADP + FMN (R00549, EC 2.7.1.26). Catalysed by riboflavin kinase / FMN adenylyltransferase: CWB41_09560.
(9) FMN => FAD. ATP + FMN <=> Diphosphate + FAD (R00161, EC 2.7.7.2). Catalysed by riboflavin kinase / FMN adenylyltransferase: CWB41_09560.

[Further reactions]
* Reduced FMN => Dimethylbenzimidazole. Reduced FMN + Oxygen <=> Dimethylbenzimidazole + D-Erythrose 4-phosphate + H2O (R09083, EC 1.13.11.79). Catalysed by 5,6-dimethylbenzimidazole synthase: bluB (CWB41_07395).
* FMN => Reduced FMN. Reduced FMN + NADP+ <=> FMN + NADPH + H+ (R05706, EC 1.5.1.38). Catalysed by FMN reductase: msuE (CWB41_13545).

[Compounds on the reference map, across all species]
FAD; GTP; FMN; D-Ribulose 5-phosphate; Dimethylallyl diphosphate; Riboflavin; Ribitol; Reduced riboflavin; 5-Amino-6-(5'-phosphoribosylamino)uracil; 2,5-Diamino-6-(5-phospho-D-ribosylamino)pyrimidin-4(3H)-one; FADH2; Prenol; Lumichrome; Reduced FMN; Dimethylbenzimidazole; 6,7-Dimethyl-8-(D-ribityl)lumazine; 5-Amino-6-(5'-phospho-D-ribitylamino)uracil; 5-Amino-6-(1-D-ribitylamino)uracil; 7-Hydroxy-6-methyl-8-ribityllumazine; L-3,4-Dihydroxybutan-2-one 4-phosphate; 2-Amino-5-formylamino-6-(5-phospho-D-ribosylamino)pyrimidin-4(3H)-one; 2,5-Diamino-6-(5-phospho-D-ribitylamino)pyrimidin-4(3H)-one; Dimethylallyl phosphate; Prenylated FMNH2

[Related pathways]
* Pentose phosphate pathway; Pentose and glucuronate interconversions; Purine metabolism; Porphyrin metabolism; Terpenoid backbone biosynthesis
